Pancreatic adenocarcinoma pathway
Pan troglodytes pathway, WikiPathways WP4263
This pathway was inferred from Homo sapiens pathway WP4263.gpml (WP4263_r142499) with a 98.0% conversion rate.
Classified as: disease pathway; pancreatic adenocarcinoma; pancreatic ductal cell; cancer pathway; phosphatidylinositol 3-kinase-Akt signaling pathway; Jak-Stat signaling pathway

Infiltrating ductal adenocarcinoma is the most common malignancy of the pancreas. When most investigators use the term 'pancreatic cancer' they are referring to pancreatic ductal adenocarcinoma (PDA). Normal duct epithelium progresses to infiltrating cancer through a series of histologically defined precursors, Pancreatic Intraepithelial Neoplasia (PanINs). The overexpression of HER-2/neu (ERBB2) and activating point mutations in the K-ras gene occur early, inactivation of the p16 gene (CDKN2A) at an intermediate stage, and the inactivation of p53, SMAD4, and BRCA2 occur relatively late. Activated K-ras engages multiple effector pathways. Although EGF receptors are conventionally regarded as upstream activators of RAS proteins, they can also act as RAS signal transducers via RAS-induced autocrine activation of the EGFR family ligands. Moreover, PDA shows extensive genomic instability and aneuploidy. Telomere attrition and mutations in p53 and BRCA2 are likely to contribute to these phenotypes. Inactivation of the SMAD4 tumor suppressor gene leads to loss of the inhibitory influence of the transforming growth factor-beta signaling pathway.

The progression of disease and associated mutations is defined based on the arrow at the top, from left to right.
Phosphorylation sites were added based on information from PhosphoSitePlus (R), www.phosphosite.org.

How the pathway is wired (the order is not curated; it follows the arrows of the diagram):
1. Normal duct leads to PanIN-1A (dashed line)
2. PanIN-1A leads to PanIN-1B (dashed line)
3. PanIN-1B leads to PanIN-2 (dashed line)
4. PanIN-2 leads to PanIN-3 (dashed line)
5. PanIN-3 leads to Adenocarcinoma (dashed line)
6. (TGFB1, TGFB2, TGFB3) binds (TGFBR1 {P at Ser191, P at Ser187, P at Thr185, P at Thr186, P at Ser189}, TGFBR2 {P at Ser409, P at Ser213, P at Ser416})
7. (TGFBR1 {P at Ser191, P at Ser187, P at Thr185, P at Thr186, P at Ser189}, TGFBR2 {P at Ser409, P at Ser213, P at Ser416}) leads to (SMAD2 {P at Ser465, P at Ser467, P at Ser464}, SMAD3, SMAD4)
8. (SMAD2 {P at Ser465, P at Ser467, P at Ser464}, SMAD3, SMAD4) leads to Growth inhibition [nucleus] (dashed line)
9. (TGFA, EGF) binds EGFR {P at Tyr1110, P at Tyr1016, P at Tyr1172, P at Tyr1197, P at Tyr1069, P at Tyr1092} [pancreatic ductal cell]
10. (EGFR {P at Tyr1110, P at Tyr1016, P at Tyr1172, P at Tyr1197, P at Tyr1069, P at Tyr1092}, ERBB2 {P at Tyr877, P at Tyr1196, +, P at Tyr1222, P at Tyr1248}) leads to JAK1 [pancreatic ductal cell]
11. (EGFR {P at Tyr1110, P at Tyr1016, P at Tyr1172, P at Tyr1197, P at Tyr1069, P at Tyr1092}, ERBB2 {P at Tyr877, P at Tyr1196, +, P at Tyr1222, P at Tyr1248}) leads to (PIK3CA, PIK3CB, PIK3CD, PIK3R1 {P at Ser608}, PIK3R2, PIK3R3) (dashed line)
12. JAK1 [pancreatic ductal cell] leads to (STAT1 {P at Tyr701, P at Ser727}, STAT3)
13. (STAT1 {P at Tyr701, P at Ser727}, STAT3) -> VEGFA [nucleus] (transcription/translation) (dashed line)
14. VEGFA [nucleus] leads to Angiogenesis [nucleus] (dashed line)
15. (PIK3CA, PIK3CB, PIK3CD, PIK3R1 {P at Ser608}, PIK3R2, PIK3R3) leads to PIP3 [pancreatic ductal cell]
16. PIP3 [pancreatic ductal cell] leads to (AKT1 {P at Ser473, P at Thr308}, AKT2, AKT3)
17. (AKT1 {P at Ser473, P at Thr308}, AKT2, AKT3) leads to MTOR {P at Ser1415, P at Ser2448} [pancreatic ductal cell]
18. (AKT1 {P at Ser473, P at Thr308}, AKT2, AKT3) leads to BCL2L1 [pancreatic ductal cell] (dashed line)
19. (AKT1 {P at Ser473, P at Thr308}, AKT2, AKT3) leads to (NFKB1, RELA) (dashed line)
20. MTOR {P at Ser1415, P at Ser2448} [pancreatic ductal cell] leads to (RPS6KB1 {P at Thr412, P at Ser394, P at Ser434}, RPS6KB2)
21. BCL2L1 [pancreatic ductal cell] leads to Cell survival [pancreatic ductal cell] (dashed line)
22. (NFKB1, RELA) -> Anti-apoptotic genes [nucleus] (transcription/translation) (dashed line)
23. KRAS [pancreatic ductal cell] leads to (PIK3CA, PIK3CB, PIK3CD, PIK3R1 {P at Ser608}, PIK3R2, PIK3R3)
24. KRAS [pancreatic ductal cell] leads to RALGDS [pancreatic ductal cell]
25. KRAS [pancreatic ductal cell] leads to (RAF1, ARAF, BRAF {P at Ser614})
26. PIP3 [pancreatic ductal cell] leads to ARHGEF6 [pancreatic ductal cell]
27. PIP3 [pancreatic ductal cell] leads to (AKT1, AKT2, AKT3)
28. ARHGEF6 [pancreatic ductal cell] leads to (RAC1, RAC2, RAC3)
29. (RAC1, RAC2, RAC3) leads to (PAK4, BUB1B-PAK6, PAK1, PAK2, PAK3, PAK6, PAK5)
30. (RAC1, RAC2, RAC3) leads to (NFKB1, RELA)
31. (PAK4, BUB1B-PAK6, PAK1, PAK2, PAK3, PAK6, PAK5) leads to Cytoskeleton remodeling [pancreatic ductal cell] (dashed line)
32. (AKT1, AKT2, AKT3) leads to (CHUK {P at Ser176}, IKBKB {P at Ser181}, IKBKG)
33. (AKT1, AKT2, AKT3) inhibits BAD {P at Ser99, P at Ser134} [pancreatic ductal cell]
34. (AKT1, AKT2, AKT3) inhibits CASP9 {P at Ser196} [pancreatic ductal cell]
35. (CHUK {P at Ser176}, IKBKB {P at Ser181}, IKBKG) leads to (NFKB1, RELA) (dashed line)
36. BAD {P at Ser99, P at Ser134} [pancreatic ductal cell] inhibits BCL2L1 [pancreatic ductal cell]
37. CASP9 {P at Ser196} [pancreatic ductal cell] leads to Supressed apoptosis [pancreatic ductal cell] (dashed line)
38. RALGDS [pancreatic ductal cell] leads to (RALA, RALB)
39. (RALA, RALB) leads to RALBP1 [pancreatic ductal cell]
40. (RALA, RALB) leads to (PLD1, PLD2)
41. RALBP1 [pancreatic ductal cell] leads to (RAC1, RAC2, RAC3, CDC42)
42. (RAC1, RAC2, RAC3, CDC42) leads to (MAPK8, MAPK9, MAPK10)
43. (MAPK8, MAPK9, MAPK10) -> Proliferative genes [nucleus] (transcription/translation) (dashed line)
44. Proliferative genes [nucleus] leads to TGFA (dashed line)
45. (PLD1, PLD2) leads to PA [pancreatic ductal cell] (dashed line)
46. (RAF1, ARAF, BRAF {P at Ser614}) leads to (MAP2K1 {P at Ser218, P at Ser222}, MAP2K2 {P at Ser222, P at Ser226})
47. (MAP2K1 {P at Ser218, P at Ser222}, MAP2K2 {P at Ser222, P at Ser226}) leads to (MAPK1 {P at Tyr187, P at Thr185}, MAPK3 {P at Tyr204, P at Thr202})
48. (MAP2K1 {P at Ser218, P at Ser222}, MAP2K2 {P at Ser222, P at Ser226}) leads to (MAPK8, MAPK9, MAPK10)
49. (MAPK1 {P at Tyr187, P at Thr185}, MAPK3 {P at Tyr204, P at Thr202}) -> Proliferative genes [nucleus] (transcription/translation) (dashed line)
50. (PRKCD, RIPK4) inhibits PEBP1 [pancreatic ductal cell]
51. PEBP1 [pancreatic ductal cell] inhibits RAF1 [pancreatic ductal cell] (PMID 29436617)
52. DUSP6 [pancreatic ductal cell] inhibits (MAPK1 {P at Tyr187, P at Thr185}, MAPK3 {P at Tyr204, P at Thr202}) (PMID 12759238)
53. (BRCA2, RAD51) leads to DS DNA break repair [nucleus]
54. DNA damage [nucleus] leads to TP53 [nucleus]
55. TP53 [nucleus] -> (CDKN1A, BAX, DDB2, GADD45A, GADD45B, GADD45G, BAK1, POLK) (transcription/translation)
56. CDKN2A [nucleus] inhibits (CDK4, CDK6, CCND1)
57. (CDK4, CDK6, CCND1) leads to (RB1, E2F1, E2F2, E2F3)
58. (RB1, E2F1, E2F2, E2F3) leads to [G1/S cell cycle control] [nucleus] (dashed line)

Members (87): DUSP6, ARHGEF6, PRKCD, KRAS, RAC1, RAC2, RAC3, PAK4, PAK1, PAK2, PAK3, PAK6, PAK5, AKT1, AKT2, AKT3, CHUK, IKBKB, IKBKG, NFKB1, RELA, BAD, BCL2L1, CASP9, RAF1, MAP2K1, MAP2K2, MAPK1, MAPK3, RALGDS, RALA, RALB, PLD1, RALBP1, CDC42, PIK3CA, PIK3CB, PIK3CD, PIK3R1, PIK3R2, PIK3R3, ARAF, BRAF, MAPK8, MAPK9, MAPK10, TGFA, EGF, EGFR, ERBB2, MTOR, RPS6KB1, RPS6KB2, JAK1, STAT1, STAT3, VEGFA, TGFB1, TGFB2, TGFB3, TGFBR1, TGFBR2, SMAD2, SMAD3, SMAD4, BRCA2, RAD51, TP53, CDKN1A, BAX, DDB2, GADD45A, GADD45B, GADD45G, BAK1, POLK, CDKN2A, CDK4, CDK6, CCND1, RB1, E2F1, E2F2, E2F3, RIPK4, PEBP1, PLD2

Compounds: PA (CHEBI:29089), PIP3 (CHEBI:16618)

Linked pathways: PI3K-Akt signaling; ERBB signaling pathway; Apoptosis; VEGF signaling pathway; G1/S cell cycle control; Cell cycle; TGFb signaling pathway
Diagram labels: Pancreatic ductal cell; Nucleus
References:
- EGFR autophosphorylation Reactome. URL https://reactome.org/content/detail/R-HSA-177934
- Hornbeck PV et al. (2015) PhosphoSitePlus, 2014: mutations, PTMs and recalibrations. Nucleic Acids Res. PMID 25514926
- Furukawa T et al. (2003) Potential tumor suppressive pathway involving DUSP6/MKP-3 in pancreatic cancer. Am J Pathol. PMID 12759238
- Pancreatic cancer - Homo sapiens (human) KEGG. URL https://www.kegg.jp/entry/hsa05212
- Qi ZH et al. (2018) RIPK4/PEBP1 axis promotes pancreatic cancer cell migration and invasion by activating RAF1/MEK/ERK signaling. Int J Oncol. PMID 29436617